Pathway: Pentose phosphate pathway - Ehrlichia japonica
KEGG pathway ehh00030
Organism: Ehrlichia japonica (Prokaryotes > Bacteria > Alphaproteobacteria > Ehrlichia)
The steps and any description are KEGG's general ones. This genome's genes are matched to them by orthology.
Class: Metabolism > Carbohydrate metabolism

The pentose phosphate pathway is a process of glucose turnover that produces NADPH as reducing equivalents and pentoses as essential parts of nucleotides. There are two different phases in the pathway. One is irreversible oxidative phase in which glucose-6P is converted to ribulose-5P by oxidative decarboxylation, and NADPH is generated. The other is reversible non-oxidative phase in which phosphorylated sugars are interconverted to generate xylulose-5P, ribulose-5P, and ribose-5P. Phosphoribosyl pyrophosphate (PRPP) formed from ribose-5P is an activated compound used in the biosynthesis of histidine and purine/pyrimidine nucleotides. This pathway map also shows the Entner-Doudoroff pathway where 6-P-gluconate is dehydrated and then cleaved into pyruvate and glyceraldehyde-3P.

Pentose phosphate pathway, non-oxidative phase, fructose-6P => ribose-5P (module M00007, complete in this genome):
(1) D-Fructose 6-phosphate + D-Glyceraldehyde 3-phosphate <=> D-Erythrose 4-phosphate + D-Xylulose 5-phosphate (R01067, EC 2.2.1.1). Catalysed by transketolase: tkt (EHF_0407).
(2) D-Erythrose 4-phosphate + D-Fructose 6-phosphate <=> Sedoheptulose 7-phosphate + D-Glyceraldehyde 3-phosphate. Sedoheptulose 7-phosphate + D-Glyceraldehyde 3-phosphate <=> D-Erythrose 4-phosphate + D-Fructose 6-phosphate (R08575, EC 2.2.1.2). Catalysed by transaldolase: fsa (EHF_0520).
(3) Sedoheptulose 7-phosphate + D-Glyceraldehyde 3-phosphate <=> D-Ribose 5-phosphate + D-Xylulose 5-phosphate (R01641, EC 2.2.1.1). Catalysed by transketolase: tkt.
(4) D-Xylulose 5-phosphate <=> D-Ribulose 5-phosphate. D-Ribulose 5-phosphate <=> D-Xylulose 5-phosphate (R01529, EC 5.1.3.1). Catalysed by ribulose-phosphate 3-epimerase: rpe (EHF_0960).
(5) D-Ribulose 5-phosphate <=> D-Ribose 5-phosphate. D-Ribose 5-phosphate <=> D-Ribulose 5-phosphate (R01056, EC 5.3.1.6). Catalysed by ribose 5-phosphate isomerase B: rpiB (EHF_0567).

Further reactions:
  D-Ribose 5-phosphate <=> 5-Phospho-alpha-D-ribose 1-diphosphate. ATP + D-Ribose 5-phosphate <=> AMP + 5-Phospho-alpha-D-ribose 1-diphosphate (R01049, EC 2.7.6.1). Catalysed by ribose-phosphate pyrophosphokinase: prs (EHF_0147).
  D-Fructose 1,6-bisphosphate => D-Fructose 6-phosphate. D-Fructose 1,6-bisphosphate + H2O <=> D-Fructose 6-phosphate + Orthophosphate (R00762, EC 3.1.3.11). Catalysed by fructose-1,6-bisphosphatase II: glpX (EHF_0310).

Modules complete in this genome:
  PRPP biosynthesis, ribose-5P => PRPP (M00005)
  Pentose phosphate pathway, non-oxidative phase, fructose-6P => ribose-5P (M00007)
